NAD(+) biosynthesis in Pyrobaculum arsenaticum

Class: Cofactor biosynthesis. Proteins placed by automatic annotation (unreviewed entries).

Sub-pathway: NAD(+) from deamido-NAD(+) (ammonia route)
Step 1 of 1: NAD(+) synthase (EC 6.3.1.5). Genes: nadE (HC235_00490, A0A7L4P6I1), nadE (HC235_08165, A0A7L4PBS9)
  deamido-NAD(+) + NH4(+) + ATP = AMP + diphosphate + NAD(+) + H(+) [RHEA:21188]

Sub-pathway: NAD(+) from nicotinamide D-ribonucleotide
Step 1 of 1: nicotinamide-nucleotide adenylyltransferase (EC 2.7.7.1). Genes: HC235_03450 (A0A7L4P7J5), HC235_09995 (A0A7L4PBB2)
  beta-nicotinamide D-ribonucleotide + ATP + H(+) = diphosphate + NAD(+) [RHEA:21360]

Sub-pathway: nicotinate D-ribonucleotide from nicotinate
Step 1 of 1: nicotinate phosphoribosyltransferase (EC 6.3.4.21). Genes: HC235_05240 (A0A7L4P8V9)
  5-phospho-alpha-D-ribose 1-diphosphate + nicotinate + ATP + H2O = nicotinate beta-D-ribonucleotide + ADP + phosphate + diphosphate [RHEA:36163]
